Glycolysis in Fragilariopsis cylindrus CCMP1102

Class: Carbohydrate degradation. Proteins placed by automatic annotation (unreviewed entries).

Sub-pathway: D-glyceraldehyde 3-phosphate and glycerone phosphate from D-glucose
Step 2 of 4: glucose-6-phosphate isomerase (EC 5.3.1.9). Genes: G6PI3 (FRACYDRAFT_291634, A0A1E7FGC8), G6PI4 (FRACYDRAFT_274454, A0A1E7FTC8), G6PI2 (FRACYDRAFT_235074, A0A1E7FU26)
  alpha-D-glucose 6-phosphate = beta-D-fructose 6-phosphate [RHEA:11816]
Step 4 of 4: fructose-bisphosphate aldolase (EC 4.1.2.13). Genes: FRACYDRAFT_269285 (A0A1E7FAR3), FRACYDRAFT_206976 (A0A1E7FJX6), FRACYDRAFT_182808 (A0A1E7FK31), FRACYDRAFT_258994 (A0A1E7FVW8)
  beta-D-fructose 1,6-bisphosphate = D-glyceraldehyde 3-phosphate + dihydroxyacetone phosphate [RHEA:14729]

Sub-pathway: D-glyceraldehyde 3-phosphate from glycerone phosphate
Step 1 of 1: triose-phosphate isomerase (EC 5.3.1.1). Genes: TIM3 (FRACYDRAFT_191478, A0A1E7F1T3), TIM4 (FRACYDRAFT_170563, A0A1E7F7T0), TIM2 (FRACYDRAFT_269372, A0A1E7FBC9), FRACYDRAFT_240596 (A0A1E7FCM0), FRACYDRAFT_274452 (A0A1E7FTF5)
  D-glyceraldehyde 3-phosphate = dihydroxyacetone phosphate [RHEA:18585]

Sub-pathway: pyruvate from D-glyceraldehyde 3-phosphate
Step 1 of 5: glyceraldehyde-3-phosphate dehydrogenase (phosphorylating) (EC 1.2.1.12); glyceraldehyde-3-phosphate dehydrogenase (NAD(P)(+)) (phosphorylating) (EC 1.2.1.59). Genes: GAPDH2A (FRACYDRAFT_173478, A0A1E7EVR3), GAPDH2B (FRACYDRAFT_270428, A0A1E7F3G9), GAPDH4 (FRACYDRAFT_269867, A0A1E7F6U1), GAPDH1 (FRACYDRAFT_275635, A0A1E7FB10)
  D-glyceraldehyde 3-phosphate + phosphate + NAD(+) = (2R)-3-phospho-glyceroyl phosphate + NADH + H(+) [RHEA:10300]
Step 1 of 5: glyceraldehyde-3-phosphate dehydrogenase (phosphorylating) (EC 1.2.1.12); glyceraldehyde-3-phosphate dehydrogenase (NAD(P)(+)) (phosphorylating) (EC 1.2.1.59). Genes: GAPDH3 (FRACYDRAFT_209715, A0A1E7F5I8)
  D-glyceraldehyde 3-phosphate + phosphate + NAD(+) = (2R)-3-phospho-glyceroyl phosphate + NADH + H(+) [RHEA:10300]
  D-glyceraldehyde 3-phosphate + phosphate + NADP(+) = (2R)-3-phospho-glyceroyl phosphate + NADPH + H(+) [RHEA:10296]
Step 2 of 5: phosphoglycerate kinase (EC 2.7.2.3). Genes: PGK2A (FRACYDRAFT_209933, A0A1E7F6F1), PGK1 (FRACYDRAFT_210020, A0A1E7F743), PKG3 (FRACYDRAFT_209502, A0A1E7F9E3), PGK2B (FRACYDRAFT_208673, A0A1E7FAA9)
  (2R)-3-phosphoglycerate + ATP = (2R)-3-phospho-glyceroyl phosphate + ADP [RHEA:14801]
Step 5 of 5: pyruvate kinase (EC 2.7.1.40). Genes: PK3A (FRACYDRAFT_228971, A0A1E7ETJ0), PK3B (FRACYDRAFT_225883, A0A1E7FFD8), PK5 (FRACYDRAFT_274784, A0A1E7FJU7), PK2 (FRACYDRAFT_224993, A0A1E7FM47), PK1 (FRACYDRAFT_260072, A0A1E7FQL0), PK4 (FRACYDRAFT_206063, A0A1E7FRL2)
  pyruvate + ATP = phosphoenolpyruvate + ADP + H(+) [RHEA:18157]

Not placed at a step:
Other members. Genes: PK6 (FRACYDRAFT_291567, A0A1E7EK67), PPi-PFK1 (FRACYDRAFT_263182, A0A1E7F2K6), FRACYDRAFT_191311 (A0A1E7F3F3), PK7 (FRACYDRAFT_242838, A0A1E7F4U5), ENO2 (FRACYDRAFT_261136, A0A1E7FDE1), ENO3 (FRACYDRAFT_184892, A0A1E7FI20), ENO1 (FRACYDRAFT_168155, A0A1E7FKZ8), FRACYDRAFT_179823 (A0A1E7FQS7), ATP-PFK1 (FRACYDRAFT_273844, A0A1E7G012)
